Glycosylphosphatidylinositol-anchor biosynthesis in Aquisalinus flavus

Class: Glycolipid biosynthesis. Proteins placed by automatic annotation (unreviewed entries).

Other members. Genes: GCM10011342_17970 (A0A8J2V4J7)
